EMBL GEMs Deinococcus indicus DR1: Glyoxylate and dicarboxylate metabolism
Organism: Deinococcus indicus DR1
4 reactions and 4 genes.
The model file names no subsystems; reactions are grouped by the subsystem or pathway that their identifiers have in BiGG, VMH, KEGG or MetaCyc, so a group may be only a fragment of its pathway.

1. Glycolate oxidase (GLYCTO1), EC 1.1.3.15
   Glycolate + O2 → Glyoxylate + Hydrogen peroxide  (cytosol)
   Genes: WP_088249077.1

2. Glyoxylate oxidase (GLXO1)
   Glyoxylate + H2O + NAD+ → 2 H+ + NADH + Oxalate  (cytosol)
   Genes: WP_088248799.1

3. Glyoxylate dehydrogenase (GLXO3r), EC 1.2.3.5
   Glyoxylate + H2O + O2 → H+ + Hydrogen peroxide + Oxalate  (cytosol)
   Genes: WP_088250092.1

4. Serine-glyoxilate aminotransferase (SPT_syn), EC 2.6.1.45
   Glyoxylate + L-Serine ⇌ Glycine + Hydroxypyruvate  (cytosol)
   Genes: WP_088247968.1

Genes: WP_088248799.1, WP_088250092.1, WP_088249077.1, WP_088247968.1